Organism: Homo sapiens
Evidence: text mining, prediction, high-throughput screens or automatic expansion of pathway diagrams; not curated as such by hand

Text-mined or predicted regulation:
1. Transcription factors without a cited paper, each regulates transcription of [this gene product]: STAT1 [PAZAR, DoRothEA confidence D]; TFAP2C [HOCOMOCO, PAZAR, DoRothEA confidence C]

Target: ARMCX3
Identifier: Q9UH62
Protein name: Armadillo repeat-containing X-linked protein 3